Pigh
Organism: Mus musculus (translated from human by orthology)
Identifier: Q5M9N4
Protein name: Phosphatidylinositol N-acetylglucosaminyltransferase subunit H

Regulation collected from pathway and interaction resources:
Binding partners, no direction known: Piga [BioGRID, HINT, HPRD, IntAct, SPIKE; PMID 8900170, 10944123, 33961781, 9463366, 16189514]; Pigq [HINT, HPRD, IntAct, SPIKE; PMID 33961781, 9463366, 16189514]